Pathway: Purine metabolism - Hymenobacter qilianensis
KEGG pathway hqi00230
Organism: Hymenobacter qilianensis (Prokaryotes > Bacteria > Bacteroidota > Hymenobacter)
Projected from a reference pathway through KEGG orthologs, so not all of it need apply to this organism.
Class: Metabolism > Nucleotide metabolism

Guanine ribonucleotide biosynthesis, IMP => GDP,GTP (module M00050, complete in this genome):
(1) IMP => Xanthosine 5'-phosphate. IMP + NAD+ + H2O <=> Xanthosine 5'-phosphate + NADH + H+ (R01130, EC 1.1.1.205). Catalysed by IMP dehydrogenase: guaB (H9L05_10795).
(2) Xanthosine 5'-phosphate => GMP. ATP + Xanthosine 5'-phosphate + Ammonia <=> AMP + Diphosphate + GMP (R01230, EC 6.3.5.2). Catalysed by GMP synthase (glutamine-hydrolysing): guaA (H9L05_19950). Alternatively: ATP + Xanthosine 5'-phosphate + L-Glutamine + H2O <=> AMP + Diphosphate + GMP + L-Glutamate (R01231, EC 6.3.5.2). Catalysed by GMP synthase (glutamine-hydrolysing): guaA.
(3) GMP <=> GDP. ATP + GMP <=> ADP + GDP (R00332, EC 2.7.4.8). Catalysed by guanylate kinase: gmk (H9L05_10150).
(4) GDP <=> GTP. ATP + GDP <=> ADP + GTP (R00330, EC 2.7.4.6). Catalysed by nucleoside-diphosphate kinase: H9L05_04105.

Adenine ribonucleotide biosynthesis, IMP => ADP,ATP (module M00049, complete in this genome):
(1) IMP => N6-(1,2-Dicarboxyethyl)-AMP. GTP + IMP + L-Aspartate <=> GDP + Orthophosphate + N6-(1,2-Dicarboxyethyl)-AMP (R01135, EC 6.3.4.4). Catalysed by adenylosuccinate synthase: H9L05_12870.
(2) N6-(1,2-Dicarboxyethyl)-AMP => AMP. N6-(1,2-Dicarboxyethyl)-AMP <=> Fumarate + AMP (R01083, EC 4.3.2.2). Catalysed by adenylosuccinate lyase: purB (H9L05_12930).
(3) AMP <=> ADP. ATP + AMP <=> 2 ADP (R00127, EC 2.7.4.3). Catalysed by adenylate kinase: H9L05_02290.
(4) ADP <=> ATP. ATP + NDP <=> ADP + Nucleoside triphosphate (R00331, EC 2.7.4.6). Catalysed by nucleoside-diphosphate kinase: H9L05_04105.

Deoxyribonucleotide biosynthesis, ADP/GDP/CDP/UDP => dATP/dGTP/dCTP/dUTP (module M00053, complete in this genome):
(1) ADP => dADP. dADP + Thioredoxin disulfide + H2O <=> Thioredoxin + ADP (R02017, EC 1.17.4.1). Catalysed by ribonucleoside-diphosphate reductase alpha chain: H9L05_06200; ribonucleoside-diphosphate reductase beta chain: H9L05_06190.
(2) dADP <=> dATP. ATP + dADP <=> ADP + dATP (R01137, EC 2.7.4.6). Catalysed by nucleoside-diphosphate kinase: H9L05_04105.
(3) New starting compound: GDP => dGDP. dGDP + Thioredoxin disulfide + H2O <=> GDP + Thioredoxin (R02019, EC 1.17.4.1). Catalysed by ribonucleoside-diphosphate reductase alpha chain: H9L05_06200; ribonucleoside-diphosphate reductase beta chain: H9L05_06190.
(4) dGDP <=> dGTP. ATP + dGDP <=> ADP + dGTP (R01857, EC 2.7.4.6). Catalysed by nucleoside-diphosphate kinase: H9L05_04105.
(5) New starting compound: CDP => dCDP. dCDP + Thioredoxin disulfide + H2O <=> Thioredoxin + CDP (R02024, EC 1.17.4.1). Catalysed by ribonucleoside-diphosphate reductase alpha chain: H9L05_06200; ribonucleoside-diphosphate reductase beta chain: H9L05_06190.
(6) dCDP => dCTP. ATP + dCDP <=> ADP + dCTP (R02326, EC 2.7.4.6). Catalysed by nucleoside-diphosphate kinase: H9L05_04105.
(7) New starting compound: UDP => dUDP. dUDP + Thioredoxin disulfide + H2O <=> Thioredoxin + UDP (R02018, EC 1.17.4.1). Catalysed by ribonucleoside-diphosphate reductase alpha chain: H9L05_06200; ribonucleoside-diphosphate reductase beta chain: H9L05_06190.
(8) dUDP => dUTP. ATP + dUDP <=> ADP + dUTP (R02331, EC 2.7.4.6). Catalysed by nucleoside-diphosphate kinase: H9L05_04105.

De novo purine biosynthesis, PRPP + glutamine => IMP (module M00048, partly present):
(1) 5-Phospho-alpha-D-ribose 1-diphosphate + L-Glutamine => 5-Phosphoribosylamine. 5-Phosphoribosylamine + Diphosphate + L-Glutamate <=> L-Glutamine + 5-Phospho-alpha-D-ribose 1-diphosphate + H2O (R01072, EC 2.4.2.14). Catalysed by amidophosphoribosyltransferase: purF (H9L05_09110).
(2) 5-Phosphoribosylamine => 5'-Phosphoribosylglycinamide. ATP + 5-Phosphoribosylamine + Glycine <=> ADP + Orthophosphate + 5'-Phosphoribosylglycinamide (R04144, EC 6.3.4.13). Catalysed by phosphoribosylamine---glycine ligase: purD (H9L05_09100).
(3) 5'-Phosphoribosylglycinamide => 5'-Phosphoribosyl-N-formylglycinamide. Reaction R04325 or R06974. No gene is listed for this step.
(4) 5'-Phosphoribosyl-N-formylglycinamide => 2-(Formamido)-N1-(5'-phosphoribosyl)acetamidine. ATP + 5'-Phosphoribosyl-N-formylglycinamide + L-Glutamine + H2O <=> ADP + Orthophosphate + 2-(Formamido)-N1-(5'-phosphoribosyl)acetamidine + L-Glutamate (R04463, EC 6.3.5.3). Catalysed by phosphoribosylformylglycinamidine synthase subunit PurQ / glutaminase: H9L05_09075; phosphoribosylformylglycinamidine synthase subunit PurSL: H9L05_09070.
(5) 2-(Formamido)-N1-(5'-phosphoribosyl)acetamidine => Aminoimidazole ribotide. Reaction R04208. No gene is listed for this step.
(6) Aminoimidazole ribotide => 5-Carboxyamino-1-(5-phospho-D-ribosyl)imidazole. ATP + Aminoimidazole ribotide + HCO3- <=> ADP + Orthophosphate + 5-Carboxyamino-1-(5-phospho-D-ribosyl)imidazole (R07404, EC 6.3.4.18). Catalysed by 5-(carboxyamino)imidazole ribonucleotide synthase: H9L05_08875.
(7) 5-Carboxyamino-1-(5-phospho-D-ribosyl)imidazole <=> 1-(5-Phospho-D-ribosyl)-5-amino-4-imidazolecarboxylate (R07405, EC 5.4.99.18). Catalysed by 5-(carboxyamino)imidazole ribonucleotide mutase: purE (H9L05_01555), purE (H9L05_08870).
(8) 1-(5-Phospho-D-ribosyl)-5-amino-4-imidazolecarboxylate <=> 1-(5'-Phosphoribosyl)-5-amino-4-(N-succinocarboxamide)-imidazole. ATP + 1-(5-Phospho-D-ribosyl)-5-amino-4-imidazolecarboxylate + L-Aspartate <=> ADP + Orthophosphate + 1-(5'-Phosphoribosyl)-5-amino-4-(N-succinocarboxamide)-imidazole (R04591, EC 6.3.2.6). Catalysed by phosphoribosylaminoimidazole-succinocarboxamide synthase: H9L05_09080.
(9) 1-(5'-Phosphoribosyl)-5-amino-4-(N-succinocarboxamide)-imidazole <=> 1-(5'-Phosphoribosyl)-5-amino-4-imidazolecarboxamide. 1-(5'-Phosphoribosyl)-5-amino-4-(N-succinocarboxamide)-imidazole <=> Fumarate + 1-(5'-Phosphoribosyl)-5-amino-4-imidazolecarboxamide (R04559, EC 4.3.2.2). Catalysed by adenylosuccinate lyase: purB.
(10) 1-(5'-Phosphoribosyl)-5-amino-4-imidazolecarboxamide => 1-(5'-Phosphoribosyl)-5-formamido-4-imidazolecarboxamide. Reaction R04560 or R06975. No gene is listed for this step.
(11) 1-(5'-Phosphoribosyl)-5-formamido-4-imidazolecarboxamide <=> IMP. Reaction R01127. No gene is listed for this step.

Purine degradation, xanthine => urea (module M00546, partly present):
(1) Xanthine => Urate. Xanthine + NAD+ + H2O <=> Urate + NADH + H+ (R02103, EC 1.17.1.4). Catalysed by xanthine dehydrogenase YagR molybdenum-binding subunit: H9L05_03790; xanthine dehydrogenase YagS FAD-binding subunit: H9L05_03785, H9L05_20365; xanthine dehydrogenase small subunit: H9L05_03290; xanthine dehydrogenase YagT iron-sulfur-binding subunit: H9L05_03780, H9L05_20375.
(2) Urate => 5-Hydroxyisourate. Urate + Oxygen + H2O <=> 5-Hydroxyisourate + Hydrogen peroxide (R02106, EC 1.7.3.3). Catalysed by urate oxidase: pucL (H9L05_03275).
(3) 5-Hydroxyisourate => 5-Hydroxy-2-oxo-4-ureido-2,5-dihydro-1H-imidazole-5-carboxylate. 5-Hydroxyisourate + H2O <=> 5-Hydroxy-2-oxo-4-ureido-2,5-dihydro-1H-imidazole-5-carboxylate (R06601, EC 3.5.2.17). Catalysed by 5-hydroxyisourate hydrolase: uraH (H9L05_03250).
(4) 5-Hydroxy-2-oxo-4-ureido-2,5-dihydro-1H-imidazole-5-carboxylate => (S)-Allantoin. 5-Hydroxy-2-oxo-4-ureido-2,5-dihydro-1H-imidazole-5-carboxylate <=> (S)-Allantoin + CO2 (R06604, EC 4.1.1.97). Catalysed by 2-oxo-4-hydroxy-4-carboxy-5-ureidoimidazoline decarboxylase: uraD (H9L05_03255).
(5) (S)-Allantoin <=> Allantoate. Reaction R02425. No gene is listed for this step.
(6) Allantoate <=> Urea. Reaction R02422. No gene is listed for this step.

Guanine ribonucleotide degradation, GMP => Urate (module M00959, partly present):
(1) GMP => Guanosine. GMP + H2O <=> Guanosine + Orthophosphate (R01227, EC 3.1.3.5). Catalysed by 5'-nucleotidase: H9L05_11765; 5'/3'-nucleotidase: surE (H9L05_18455).
(2) Guanosine <=> Guanine. Reaction R02147. No gene is listed for this step.
(3) Guanine => Xanthine. Guanine + H2O <=> Xanthine + Ammonia (R01676, EC 3.5.4.3). Catalysed by guanine deaminase: H9L05_19815.
(4) Xanthine => Urate. Reaction R02103 (H9L05_03790, H9L05_03785, H9L05_20365, H9L05_03290, H9L05_03780, H9L05_20375), as in step 1 of module M00546.

Further reactions:
  IMP => Inosine. IMP + H2O <=> Inosine + Orthophosphate (R01126, EC 3.1.3.5). Catalysed by 5'-nucleotidase: H9L05_11765; 5'/3'-nucleotidase: surE.
  AMP => Adenosine. AMP + H2O <=> Adenosine + Orthophosphate (R00183, EC 3.1.3.5). Catalysed by 5'-nucleotidase: H9L05_11765; 5'/3'-nucleotidase: surE.
  Hypoxanthine => Xanthine. Hypoxanthine + NAD+ + H2O <=> Xanthine + NADH + H+ (R01768, EC 1.17.1.4). Catalysed by xanthine dehydrogenase YagR molybdenum-binding subunit: H9L05_03790; xanthine dehydrogenase YagS FAD-binding subunit: H9L05_03785, H9L05_20365; xanthine dehydrogenase small subunit: H9L05_03290; xanthine dehydrogenase YagT iron-sulfur-binding subunit: H9L05_03780, H9L05_20375.
  D-Ribose 5-phosphate => 5-Phospho-alpha-D-ribose 1-diphosphate. ATP + D-Ribose 5-phosphate <=> AMP + 5-Phospho-alpha-D-ribose 1-diphosphate (R01049, EC 2.7.6.1). Catalysed by ribose-phosphate pyrophosphokinase: H9L05_02835.
  Deoxyadenosine => dAMP. ATP + Deoxyadenosine <=> ADP + dAMP (R02089, EC 2.7.1.76). Catalysed by deoxyadenosine/deoxycytidine kinase: H9L05_01775.
  dAMP <=> dADP. ATP + dAMP <=> ADP + dADP (R01547, EC 2.7.4.3). Catalysed by adenylate kinase: H9L05_02290.
  dAMP <=> Deoxyadenosine. dAMP + H2O <=> Deoxyadenosine + Orthophosphate (R02088, EC 3.1.3.5). Catalysed by 5'-nucleotidase: H9L05_11765; 5'/3'-nucleotidase: surE.
  Xanthosine 5'-phosphate => Xanthosine. Xanthosine 5'-phosphate + H2O <=> Xanthosine + Orthophosphate (R02719, EC 3.1.3.5). Catalysed by 5'-nucleotidase: H9L05_11765; 5'/3'-nucleotidase: surE.
  Allantoate => (S)-Ureidoglycine. Allantoate + H2O <=> (S)-Ureidoglycine + Ammonia + CO2 (R02423, EC 3.5.3.9). Catalysed by allantoate deiminase: H9L05_03265.
  (S)-Ureidoglycine => (S)-Ureidoglycolate. (S)-Ureidoglycine + H2O <=> (S)-Ureidoglycolate + Ammonia (R05554, EC 3.5.3.26). Catalysed by (S)-ureidoglycine aminohydrolase: H9L05_03260.
  ATP => 3',5'-Cyclic AMP. ATP <=> 3',5'-Cyclic AMP + Diphosphate (R00089, EC 4.6.1.1). Catalysed by adenylate cyclase: H9L05_03445, H9L05_13290, H9L05_14150.
  3',5'-Cyclic AMP => AMP. 3',5'-Cyclic AMP + H2O <=> AMP (R00191, EC 3.1.4.53). Catalysed by 3',5'-cyclic-AMP phosphodiesterase: H9L05_06860.
  dGTP => dGMP. dGTP + H2O <=> dGMP + Diphosphate (R01855, EC 3.6.1.-). Catalysed by XTP/dITP diphosphohydrolase: H9L05_10955.
  dGMP <=> Deoxyguanosine. dGMP + H2O <=> Deoxyguanosine + Orthophosphate (R01968, EC 3.1.3.5). Catalysed by 5'-nucleotidase: H9L05_11765; 5'/3'-nucleotidase: surE.
  dGMP <=> dGDP. ATP + dGMP <=> ADP + dGDP (R02090, EC 2.7.4.8). Catalysed by guanylate kinase: gmk.
  N6-Succino-2-amino-2'-deoxyadenylate => dZMP. N6-Succino-2-amino-2'-deoxyadenylate <=> dZMP + Fumarate (R12851, EC 4.3.2.2). Catalysed by adenylosuccinate lyase: purB.
  dZMP => dZDP. dZMP + ATP <=> dZDP + ADP (R12852, EC 2.7.4.8). Catalysed by guanylate kinase: gmk.
  dZDP => dZTP. dZDP + ATP <=> dZTP + ADP (R12853, EC 2.7.4.6). Catalysed by nucleoside-diphosphate kinase: H9L05_04105.
  GTP => Guanosine 3'-diphosphate 5'-triphosphate. ATP + GTP <=> AMP + Guanosine 3'-diphosphate 5'-triphosphate (R00429, EC 2.7.6.5). Catalysed by GTP diphosphokinase / guanosine-3',5'-bis(diphosphate) 3'-diphosphatase: H9L05_12855.
  Guanosine 3'-diphosphate 5'-triphosphate <=> Guanosine 3',5'-bis(diphosphate). Guanosine 3'-diphosphate 5'-triphosphate + H2O <=> Guanosine 3',5'-bis(diphosphate) + Orthophosphate (R03409, EC 3.6.1.11, 3.6.1.40). Catalysed by exopolyphosphatase / guanosine-5'-triphosphate,3'-diphosphate pyrophosphatase: H9L05_10460, H9L05_19480.
  Guanosine 3',5'-bis(diphosphate) <=> GDP. Guanosine 3',5'-bis(diphosphate) + H2O <=> GDP + Diphosphate (R00336, EC 3.1.7.2). Catalysed by GTP diphosphokinase / guanosine-3',5'-bis(diphosphate) 3'-diphosphatase: H9L05_12855.
  GTP => 3',5'-Cyclic GMP. GTP <=> 3',5'-Cyclic GMP + Diphosphate (R00434, EC 4.6.1.1). Catalysed by adenylate cyclase: H9L05_03445, H9L05_13290, H9L05_14150.
  IDP <=> ITP. ATP + IDP <=> ADP + ITP (R00722, EC 2.7.4.6). Catalysed by nucleoside-diphosphate kinase: H9L05_04105.
  ITP => IMP. ITP + H2O <=> IMP + Diphosphate (R00720, EC 3.6.1.66). Catalysed by XTP/dITP diphosphohydrolase: H9L05_10955.
  ADP-ribose => D-Ribose 5-phosphate. ADP-ribose + H2O <=> AMP + D-Ribose 5-phosphate (R01054, EC 3.6.1.13, 3.6.1.-). Catalysed by ADP-ribose diphosphatase: H9L05_15390.
  XTP => Xanthosine 5'-phosphate. XTP + H2O <=> Xanthosine 5'-phosphate + Diphosphate (R02720, EC 3.6.1.66). Catalysed by XTP/dITP diphosphohydrolase: H9L05_10955.
  dIDP <=> dITP. ATP + dIDP <=> ADP + dITP (R03530, EC 2.7.4.6). Catalysed by nucleoside-diphosphate kinase: H9L05_04105.
  dITP => 2'-Deoxyinosine 5'-phosphate. dITP + H2O <=> 2'-Deoxyinosine 5'-phosphate + Diphosphate (R03531, EC 3.6.1.66). Catalysed by XTP/dITP diphosphohydrolase: H9L05_10955.
  3'-AMP => Adenosine. 3'-AMP + H2O <=> Adenosine + Orthophosphate (R01562, EC 3.1.3.6). Catalysed by 5'/3'-nucleotidase: surE.
  Guanosine 3'-phosphate => Guanosine. Guanosine 3'-phosphate + H2O <=> Guanosine + Orthophosphate (R02148, EC 3.1.3.6). Catalysed by 5'/3'-nucleotidase: surE.

Modules complete in this genome:
  Adenine ribonucleotide biosynthesis, IMP => ADP,ATP (M00049)
  Guanine ribonucleotide biosynthesis, IMP => GDP,GTP (M00050)
  Deoxyribonucleotide biosynthesis, ADP/GDP/CDP/UDP => dATP/dGTP/dCTP/dUTP (M00053)
  PRPP biosynthesis, ribose-5P => PRPP (M00005)
